MapMan bin: Protein homeostasis > protein quality control > ER Quality Control (ERQC) machinery > BiP chaperone system > ERdj3B-BiP-SDF2 chaperone complex > component SDF2
Species: Beta vulgaris
Database: MapMan bin assignment (PLAZA 5.0)
Identifier: 19.1.1.2.1.3
Parent bin: Protein homeostasis > protein quality control > ER Quality Control (ERQC) machinery > BiP chaperone system > ERdj3B-BiP-SDF2 chaperone complex

Genes assigned to this bin (1):
- EL10Ac9g22216
